Organism: Lophiotrema nucula. Proteins placed by automatic annotation (unreviewed entries).

Sub-pathway: 3,4-dihydroxybenzoate from 3-dehydroquinate
Step 1 of 2: 3-dehydroquinate dehydratase (EC 4.2.1.10). Genes: qutE (BDV96DRAFT_505428, A0A6A5YNX6)
  3-dehydroquinate = 3-dehydroshikimate + H2O [RHEA:21096]

Pathway: 3,4-dihydroxybenzoate biosynthesis (aromatic compound metabolism) in Lophiotrema nucula.
